Phosphatidylethanolamine biosynthesis in Maridesulfovibrio hydrothermalis AM13 = DSM 14728

Class: Phospholipid metabolism. Proteins placed by automatic annotation (unreviewed entries).

Sub-pathway: phosphatidylethanolamine from CDP-diacylglycerol
Step 2 of 2: phosphatidylserine decarboxylase (EC 4.1.1.65). Genes: psd (DESAM_21920, L0RBM5)
  a 1,2-diacyl-sn-glycero-3-phospho-L-serine + H(+) = a 1,2-diacyl-sn-glycero-3-phosphoethanolamine + CO2 [RHEA:20828]
